# Cell division > peroxisome de novo formation

Organism: Chenopodium quinoa
Source: MapMan bin assignment (MapMan store resource 546)

Cell division > peroxisome de novo formation > chaperone component PEX19 (1):
aur62016725-ra

Cell division > peroxisome de novo formation > membrane anchor component PEX3 (2):
- aur62002654-ra
- aur62040790-ra

Cell division > peroxisome de novo formation > PEX3-recruiting component PEX16 (2):
- aur62004281-ra
- aur62033376-ra

Identifier: 13.7
Parent bin: Cell division
Child terms with annotated genes: Cell division > peroxisome de novo formation > chaperone component PEX19 (1); Cell division > peroxisome de novo formation > membrane anchor component PEX3 (2); Cell division > peroxisome de novo formation > PEX3-recruiting component PEX16 (2)
